Organism: Paracoccus sigandri. Proteins placed by automatic annotation (unreviewed entries).

Sub-pathway: UDP-alpha-D-glucuronate from UDP-alpha-D-glucose
Step 1 of 1: UDP-glucose 6-dehydrogenase (EC 1.1.1.22). Genes: D3P05_04495 (A0A419AAB4)
  UDP-alpha-D-glucose + 2 NAD(+) + H2O = UDP-alpha-D-glucuronate + 2 NADH + 3 H(+) [RHEA:23596]

Pathway: UDP-alpha-D-glucuronate biosynthesis (nucleotide-sugar biosynthesis) in Paracoccus sigandri.
